Pathway: Cyanoamino acid metabolism - Brevibacterium spongiae
KEGG pathway bspo00460
Organism: Brevibacterium spongiae (Prokaryotes > Bacteria > Actinomycetota > Brevibacterium)
Genes are placed on KEGG's reference pathway by orthology. The organism may not use every step.
Class: Metabolism > Metabolism of other amino acids

Reactions
  alpha-Aminopropiononitrile => Alanine. alpha-Aminopropiononitrile + 2 H2O <=> Alanine + Ammonia (R03542, EC 3.5.5.1). Catalysed by nitrilase: L1F31_01440.
  gamma-Amino-gamma-cyanobutanoate => Glutamate. gamma-Amino-gamma-cyanobutanoate + 2 H2O <=> Glutamate + Ammonia (R01887, EC 3.5.5.1). Catalysed by nitrilase: L1F31_01440.
  L-Asparagine => L-Aspartate. L-Asparagine + H2O <=> L-Aspartate + Ammonia (R00485, EC 3.5.1.1). Catalysed by L-asparaginase: L1F31_16695.
  3-Cyano-L-alanine => gamma-Glutamyl-beta-cyanoalanine. 3-Cyano-L-alanine + L-Glutamate <=> gamma-Glutamyl-beta-cyanoalanine + H2O (R03970, EC 2.3.2.2). Catalysed by gamma-glutamyltranspeptidase / glutathione hydrolase: L1F31_01095.
  3-Aminopropiononitrile => gamma-Glutamyl-beta-aminopropiononitrile. 3-Aminopropiononitrile + L-Glutamate <=> gamma-Glutamyl-beta-aminopropiononitrile + H2O (R03971, EC 2.3.2.2). Catalysed by gamma-glutamyltranspeptidase / glutathione hydrolase: L1F31_01095.
  Dhurrin => (S)-4-Hydroxymandelonitrile. Dhurrin + H2O <=> (S)-4-Hydroxymandelonitrile + beta-D-Glucose (R10035, EC 3.2.1.21). Catalysed by beta-glucosidase: L1F31_08705.
  Glycine <=> L-Serine. 5,10-Methylenetetrahydrofolate + Glycine + H2O <=> Tetrahydrofolate + L-Serine (R00945, EC 2.1.2.1). Catalysed by glycine hydroxymethyltransferase: L1F31_00670, L1F31_06160.
  Prunasin => Mandelonitrile. Prunasin + H2O <=> Mandelonitrile + D-Glucose (R02558, EC 3.2.1.21). Catalysed by beta-glucosidase: L1F31_08705.
  Amygdalin => Prunasin. Prunasin + D-Glucose <=> Amygdalin + H2O (R02985, EC 3.2.1.21). Catalysed by beta-glucosidase: L1F31_08705.
  Lotaustralin => (2R)-2-Hydroxy-2-methylbutanenitrile. Lotaustralin + H2O <=> (2R)-2-Hydroxy-2-methylbutanenitrile + beta-D-Glucose (R10039, EC 3.2.1.21). Catalysed by beta-glucosidase: L1F31_08705.
  Linamarin => Acetone cyanohydrin. Linamarin + H2O <=> Acetone cyanohydrin + beta-D-Glucose (R10040, EC 3.2.1.21). Catalysed by beta-glucosidase: L1F31_08705.

Compounds on the reference map, across all species
Ammonia; Glycine; L-Aspartate; L-Serine; L-Phenylalanine; L-Tyrosine; L-Cysteine; L-Asparagine; L-Valine; Glutamate; L-Isoleucine; Formamide; Mandelonitrile; Prunasin; Hydrogen cyanide; Alanine; Linamarin; 3-Cyano-L-alanine; Acetone cyanohydrin; N-Hydroxy-L-tyrosine; (E)-2-Methylpropanal oxime; (S)-4-Hydroxymandelonitrile; (E)-4-Hydroxyphenylacetaldoxime; Dhurrin; 3-Aminopropiononitrile; gamma-Glutamyl-beta-cyanoalanine; alpha-Aminopropiononitrile; gamma-Amino-gamma-cyanobutanoate; gamma-Glutamyl-beta-aminopropiononitrile; Amygdalin; Lotaustralin; N,N-Dihydroxy-L-tyrosine; Phenylacetonitrile; (Z)-Phenylacetaldehyde oxime; (2R)-2-Hydroxy-2-methylbutanenitrile; (E)-2-Methylbutanal oxime; N-Hydroxy-L-phenylalanine; (E)-Phenylacetaldoxime; N,N-Dihydroxy-L-phenylalanine; N-Hydroxy-L-isoleucine; N,N-Dihydroxy-L-isoleucine; (Z)-2-Methylbutanal oxime; N-Hydroxy-L-valine; N,N-Dihydroxy-L-valine; (Z)-2-Methylpropanal oxime

Related pathways
  Alanine, aspartate and glutamate metabolism; Glycine, serine and threonine metabolism; Cysteine and methionine metabolism; Valine, leucine and isoleucine biosynthesis; Tyrosine metabolism; Phenylalanine metabolism; beta-Alanine metabolism; Selenocompound metabolism; D-Amino acid metabolism; Glutathione metabolism; Nitrogen metabolism
